Organism: Leptospira ellinghausenii. Proteins placed by automatic annotation (unreviewed entries).

Sub-pathway: alpha-ribazole from 5,6-dimethylbenzimidazole
Step 1 of 2: nicotinate-nucleotide--dimethylbenzimidazole phosphoribosyltransferase (EC 2.4.2.21). Genes: cobT (LPTSP2_32430, A0A2P2DH99)
  5,6-dimethylbenzimidazole + nicotinate beta-D-ribonucleotide = alpha-ribazole 5'-phosphate + nicotinate + H(+) [RHEA:11196]

Pathway: alpha-ribazole biosynthesis (nucleoside biosynthesis) in Leptospira ellinghausenii.
